Organism: Solanum lycopersicum
Source: PlantRegMap
Method: promoter motif matches that lie in conserved elements or pass the FunTFBS conservation filter

Targets with a functional binding site (FunTFBS) (26):
Solyc02g030130.2, Solyc02g094520.2, Solyc09g091410.1, Solyc01g112310.2, Solyc03g116010.1, Solyc01g059830.2, Solyc11g063580.1, Solyc11g008280.1, Solyc09g092130.2, Solyc04g054880.2, Solyc12g042720.1, Solyc00g008570.2, Solyc08g007330.2, Solyc10g007790.2, Solyc05g008360.1, Solyc10g052440.1, TCP19, Solyc02g093950.2, Solyc07g045000.2, Solyc08g076030.2, Solyc02g092050.2, Solyc07g005580.2, Solyc02g067580.2, Solyc07g052710.1, Solyc00g008580.1,
Solyc09g009770.2

Targets with a motif in a conserved element (120):
ERF-F4 Solyc00g011140.1 Solyc00g011150.1 Solyc00g011160.1 Solyc00g012430.1 Solyc00g013100.1 Solyc01g006570.1 Solyc01g008070.2 Solyc01g065780.1 Solyc01g065790.1 Solyc01g080650.2 Solyc01g091000.2 Solyc01g094800.2 Solyc01g095040.2 Solyc01g099100.2 Solyc01g111870.1 Solyc02g014560.2 Solyc02g032620.1 Solyc02g036430.1 Solyc02g063050.2 Solyc02g069680.2 Solyc02g080580.1 Solyc02g080960.1 Solyc02g081160.2 Solyc02g086270.2
Solyc02g088240.2 Solyc03g058300.1 Solyc03g059080.1 Solyc03g063080.1 Solyc03g093250.1 Solyc03g095750.1 Solyc03g097100.1 Solyc03g116480.1 Solyc03g118120.2 Solyc03g120740.1 Solyc03g121380.2 Solyc04g049940.2 Solyc04g049950.1 Solyc04g064850.2 Solyc04g071050.2 Solyc04g074550.2 Solyc04g076210.2 Solyc04g079910.2 Solyc05g006630.2 Solyc05g007300.2 Solyc05g013270.1 Solyc05g026200.1 Solyc05g045750.1 Solyc05g048860.2 Solyc05g052020.2
Solyc06g009350.2 Solyc06g009360.1 Solyc06g034340.1 Solyc06g053590.2 Solyc06g062790.2 Solyc06g065400.2 Solyc06g069210.2 Solyc06g069560.1 Solyc06g074390.2 Solyc06g076830.1 Solyc06g083880.2 Solyc06g084330.2 Solyc07g018100.2 Solyc07g018290.2 Solyc07g032780.1 Solyc07g041720.1 Solyc07g052400.2 Solyc07g053410.2 Solyc07g055210.2 Solyc07g055400.1 Solyc07g056540.2 Solyc07g062310.2 Solyc07g063000.2 Solyc08g008150.1 Solyc08g013680.2
Solyc08g059700.1 Solyc08g066900.1 Solyc08g067190.2 Solyc08g077870.2 Solyc08g078740.1 Solyc08g082020.2 Solyc08g082880.2 Solyc09g014160.1 Solyc09g042300.1 Solyc09g061570.1 Solyc09g072980.2 Solyc09g082180.2 Solyc10g017910.1 Solyc10g050850.1 Solyc10g077020.1 Solyc10g080890.1 Solyc11g006830.1 Solyc11g011470.1 Solyc11g013790.1 Solyc11g017340.1 Solyc11g039360.1 Solyc11g044320.1 Solyc11g044620.1 Solyc11g045320.1 Solyc11g062230.1
Solyc11g063500.1 Solyc11g065950.1 Solyc11g071650.1 Solyc11g072230.1 Solyc12g008550.1 Solyc12g009060.1 Solyc12g027740.1 Solyc12g032970.1 Solyc12g032980.1 Solyc12g036600.1 Solyc12g044940.1 Solyc12g049660.1 Solyc12g055780.1 Solyc12g062560.1 Solyc12g095780.1 Solyc12g099820.1 Solyc12g099830.1 Solyc12g100220.1 Solyc12g100280.1 TOP6A

Regulon: Solyc11g010710.1 targets
